Fatty acid beta-oxidation in Alternaria alternata

Class: Lipid metabolism. Proteins placed by automatic annotation (unreviewed entries).

Member: enoyl-CoA hydratase 2 (EC 4.2.1.119); (3R)-hydroxyacyl-CoA dehydrogenase (EC 1.1.1.n12). Genes: CC77DRAFT_983296 (A0A177DWS8)
  a (3R)-3-hydroxyacyl-CoA = a (2E)-enoyl-CoA + H2O [RHEA:26526]
  a (3R)-3-hydroxyacyl-CoA + NAD(+) = a 3-oxoacyl-CoA + NADH + H(+) [RHEA:32711]
Other members. Genes: CC77DRAFT_1020267 (A0A177DMH8)
